MapMan bin: Lipid metabolism > fatty acid biosynthesis > endoplasmic reticulum-localized fatty acid elongase (FAE) system > fatty acid elongation complex
Species: Lupinus albus
Database: MapMan bin assignment (PLAZA 5.0)
Identifier: 5.1.6.1
Parent bin: Lipid metabolism > fatty acid biosynthesis > endoplasmic reticulum-localized fatty acid elongase (FAE) system
Child terms with annotated genes: Lipid metabolism > fatty acid biosynthesis > endoplasmic reticulum-localized fatty acid elongase (FAE) system > fatty acid elongation complex > 3-ketoacyl-CoA reductase (KCR) (3); Lipid metabolism > fatty acid biosynthesis > endoplasmic reticulum-localized fatty acid elongase (FAE) system > fatty acid elongation complex > 3-hydroxyacyl-CoA dehydratase (HCD) (1); Lipid metabolism > fatty acid biosynthesis > endoplasmic reticulum-localized fatty acid elongase (FAE) system > fatty acid elongation complex > enoyl-CoA reductase (ECR) (2); Lipid metabolism > fatty acid biosynthesis > endoplasmic reticulum-localized fatty acid elongase (FAE) system > fatty acid elongation complex > condensing enzyme activities (33)

Lipid metabolism > fatty acid biosynthesis > endoplasmic reticulum-localized fatty acid elongase (FAE) system > fatty acid elongation complex > 3-ketoacyl-CoA reductase (KCR) (3):
- Lalb_Chr07g0185591
- Lalb_Chr08g0230801
- Lalb_Chr11g0075611

Lipid metabolism > fatty acid biosynthesis > endoplasmic reticulum-localized fatty acid elongase (FAE) system > fatty acid elongation complex > 3-hydroxyacyl-CoA dehydratase (HCD) (1):
Lalb_Chr05g0216341

Lipid metabolism > fatty acid biosynthesis > endoplasmic reticulum-localized fatty acid elongase (FAE) system > fatty acid elongation complex > enoyl-CoA reductase (ECR) (2):
Lalb_Chr10g0105851, Lalb_Chr17g0347451

Lipid metabolism > fatty acid biosynthesis > endoplasmic reticulum-localized fatty acid elongase (FAE) system > fatty acid elongation complex > condensing enzyme activities (33):
Lalb_Chr23g0268821, Lalb_Chr06g0168961, Lalb_Chr02g0143941, Lalb_Chr02g0146011, Lalb_Chr09g0322681, Lalb_Chr19g0137601, Lalb_Chr20g0123461, Lalb_Chr18g0060891, Lalb_Chr02g0149991, Lalb_Chr22g0361361, Lalb_Chr03g0036081, Lalb_Chr18g0044661, Lalb_Chr16g0377991, Lalb_Chr08g0244631, Lalb_Chr07g0178711, Lalb_Chr21g0312701, Lalb_Chr02g0140811, Lalb_Chr15g0083431, Lalb_Chr22g0350031, Lalb_Chr11g0063891, Lalb_Chr06g0164151, Lalb_Chr05g0227761, Lalb_Chr18g0059601, Lalb_Chr21g0308951, Lalb_Chr08g0234901,
Lalb_Chr19g0138651, Lalb_Chr06g0166121, Lalb_Chr01g0002521, Lalb_Chr23g0275201, Lalb_Chr23g0266711, Lalb_Chr19g0127681, Lalb_Chr21g0311941, Lalb_Chr13g0302161
